Cholesterol metabolism in Noviherbaspirillum massiliense JC206
Subsystem of AGORA2 Noviherbaspirillum massiliense JC206, a genome-scale metabolic model of Noviherbaspirillum massiliense JC206, version 2.01. It holds 4 reactions and 3 genes.
Reactions are grouped by the subsystem they have in other AGORA2 strains.

1. Dimethylallyltranstransferase, EC 2.5.1.1
   Dimethylallyl diphosphate + Isopentenyl diphosphate => Geranyl diphosphate + Diphosphate  (cytoplasm)
   Genes: unknown gene and Noviherbaspirillum_massiliense_JC206.RAST.CDS.80 and unknown gene and Noviherbaspirillum_massiliense_JC206.RAST.CDS.2650

2. Geranyltranstransferase, EC 2.5.1.10
   Geranyl diphosphate + Isopentenyl diphosphate => Farnesyl diphosphate + Diphosphate  (cytoplasm)
   Genes: Noviherbaspirillum_massiliense_JC206.RAST.CDS.80 and unknown genes and Noviherbaspirillum_massiliense_JC206.RAST.CDS.2650

3. Farnesyltranstransferase, EC 2.5.1.29
   Farnesyl diphosphate + Isopentenyl diphosphate => 2-trans,6-trans,10-trans-geranylgeranyl diphosphate(3-) + Diphosphate  (cytoplasm)
   Genes: Noviherbaspirillum_massiliense_JC206.RAST.CDS.2650

4. Farnesyltranstransferase (Trans, Trans, Cis-Geranylgeranyl Diphosphate-Generating), EC 2.5.1.-
   Farnesyl diphosphate + Isopentenyl diphosphate => Diphosphate + trans,trans,cis-Geranylgeranyl diphosphate  (cytoplasm)
   Genes: Noviherbaspirillum_massiliense_JC206.RAST.CDS.1723

Genes: Noviherbaspirillum_massiliense_JC206.RAST.CDS.80, Noviherbaspirillum_massiliense_JC206.RAST.CDS.2650, Noviherbaspirillum_massiliense_JC206.RAST.CDS.1723